L-histidine degradation into L-glutamate in Planotetraspora silvatica

Class: Amino-acid degradation. Proteins placed by automatic annotation (unreviewed entries).

Sub-pathway: N-formimidoyl-L-glutamate from L-histidine
Step 1 of 3: histidine ammonia-lyase (EC 4.3.1.3). Genes: hutH_2 (Psi02_69570, A0A8J3UR33)
  L-histidine = trans-urocanate + NH4(+) [RHEA:21232]
Step 2 of 3: urocanate hydratase (EC 4.2.1.49). Genes: hutU (Psi02_24380, A0A8J3UHW9)
  4-imidazolone-5-propanoate = trans-urocanate + H2O [RHEA:13101]
Step 3 of 3: imidazolonepropionase (EC 3.5.2.7). Genes: hutI_2 (Psi02_22770, A0A8J3UHM5)
  4-imidazolone-5-propanoate + H2O = N-formimidoyl-L-glutamate [RHEA:23660]
